# Serpinb9b
Organism: Rattus norvegicus (translated from human by orthology)
Identifier: M0R455

Regulation collected from pathway and interaction resources:
Signalling regulators without a cited paper, each acts on Serpinb9b: Trim24 [PhosphoPoint]
Esr1 induces transcription of Serpinb9b [DoRothEA-A, ExTRI, HTRI, HTRIdb, PAZAR, RegNetwork, TRED, TRRUST, DoRothEA confidence A; PMID 11682627, 14617632]
E2f4 regulates transcription of Serpinb9b [HTRIdb; PMID 17531812]
Binding partners, no direction known: A0A8I5ZZN6 [HPRD, SPIKE; PMID 16169070]; A0A8I6AIZ9 [HPRD, SPIKE; PMID 16169070, 16713569]; A6HGE1 [HPRD, SPIKE; PMID 16169070]; A6HRJ3 [HPRD, SPIKE; PMID 16169070, 16713569]; A6JE40 [HPRD, SPIKE; PMID 16169070]; Brd7 [HPRD, SPIKE; PMID 16169070]; Ccdc90b [HPRD, SPIKE; PMID 16169070]; Cops6 [HPRD, SPIKE; PMID 16169070]; Crmp1 [HPRD, SPIKE; PMID 16169070]; ENSRNOG00000066746 [HPRD, SPIKE; PMID 16169070, 16713569]; Ech1 [HPRD, SPIKE; PMID 16169070]; Eef1a1 [HPRD, SPIKE; PMID 16169070]; Eef1a1l1 [HPRD, SPIKE; PMID 16169070]; Eef1a1l2 [HPRD, SPIKE; PMID 16169070]; Gbp2 [HPRD, SPIKE; PMID 16169070]; Gdf9 [HPRD, SPIKE; PMID 16169070]; Igsf21 [HPRD, SPIKE; PMID 16169070, 17145710]; Lrif1 [HPRD, SPIKE; PMID 16169070]; Mir100hgl [HPRD, SPIKE; PMID 16169070, 16713569]; Plekhm1 [HPRD, SPIKE; PMID 16169070]; Setdb1 [HPRD, SPIKE; PMID 16169070]; Tle1 [HPRD, SPIKE; PMID 16169070]; Tp53 [HPRD, SPIKE; PMID 16169070, 16713569]; Traf5 [HuRI, IntAct; PMID 25416956, 32296183]; Unc119 [HPRD, SPIKE; PMID 16169070]; Xrcc6 [HPRD, SPIKE; PMID 16169070]